A KEGG organism pathway
Organism: Miniopterus natalensis (Natal long-fingered bat) (Eukaryotes > Animals > Mammals > Chiroptera)
Genes are placed on KEGG's reference pathway by orthology. The organism may not use every step.

Reaction sequence 1
1. Pantothenate => D-4'-Phosphopantothenate. ATP + Pantothenate <=> ADP + D-4'-Phosphopantothenate (R03018, EC 2.7.1.33). Catalysed by type II pantothenate kinase: PANK2 (107536393), PANK3 (107537879), PANK1 (107543329).
2. D-4'-Phosphopantothenate => (R)-4'-Phosphopantothenoyl-L-cysteine. ATP + D-4'-Phosphopantothenate + L-Cysteine <=> AMP + Diphosphate + (R)-4'-Phosphopantothenoyl-L-cysteine (R04230, EC 6.3.2.51). Catalysed by phosphopantothenate---cysteine ligase (ATP): PPCS (107531163).
3. (R)-4'-Phosphopantothenoyl-L-cysteine => Pantetheine 4'-phosphate. (R)-4'-Phosphopantothenoyl-L-cysteine <=> Pantetheine 4'-phosphate + CO2 (R03269, EC 4.1.1.36). Catalysed by phosphopantothenoylcysteine decarboxylase: PPCDC (107535183).
4. Pantetheine 4'-phosphate <=> Dephospho-CoA. ATP + Pantetheine 4'-phosphate <=> Diphosphate + Dephospho-CoA (R03035, EC 2.7.7.3). Catalysed by phosphopantetheine adenylyltransferase / dephospho-CoA kinase: COASY (107528867).
5. Dephospho-CoA => CoA. ATP + Dephospho-CoA <=> ADP + CoA (R00130, EC 2.7.1.24). Catalysed by phosphopantetheine adenylyltransferase / dephospho-CoA kinase: COASY.

Reaction sequence 2
1. Uracil <=> 5,6-Dihydrouracil. 5,6-Dihydrouracil + NADP+ <=> Uracil + NADPH + H+ (R00978, EC 1.3.1.2). Catalysed by dihydropyrimidine dehydrogenase (NADP+): DPYD (107530660).
2. 5,6-Dihydrouracil => 3-Ureidopropionate. 5,6-Dihydrouracil + H2O <=> 3-Ureidopropionate (R02269, EC 3.5.2.2). Catalysed by dihydropyrimidinase: DPYS (107546014).
3. 3-Ureidopropionate => beta-Alanine. 3-Ureidopropionate + H2O <=> beta-Alanine + CO2 + Ammonia (R00905, EC 3.5.1.6). Catalysed by beta-ureidopropionase: UPB1 (107530475).
4. New starting compound: Thymine => (R)-5,6-Dihydrothymine. (R)-5,6-Dihydrothymine + NADP+ <=> Thymine + NADPH + H+ (R01415, EC 1.3.1.2). Catalysed by dihydropyrimidine dehydrogenase (NADP+): DPYD.
5. (R)-5,6-Dihydrothymine => (R)-3-Ureidoisobutyrate. (R)-5,6-Dihydrothymine + H2O <=> (R)-3-Ureidoisobutyrate (R03055, EC 3.5.2.2). Catalysed by dihydropyrimidinase: DPYS.
6. (R)-3-Ureidoisobutyrate => (R)-3-Amino-2-methylpropanoate. (R)-3-Ureidoisobutyrate + H2O <=> (R)-3-Amino-2-methylpropanoate + CO2 + Ammonia (R04666, EC 3.5.1.6). Catalysed by beta-ureidopropionase: UPB1.

Further reactions
- L-Valine <=> 3-Methyl-2-oxobutanoic acid. L-Valine + 2-Oxoglutarate <=> 3-Methyl-2-oxobutanoic acid + L-Glutamate (R01214, EC 2.6.1.42). Catalysed by branched-chain amino acid aminotransferase: BCAT1 (107525263), BCAT2 (107531850).
- L-Aspartate => beta-Alanine. L-Aspartate <=> beta-Alanine + CO2 (R00489, EC 4.1.1.11). Catalysed by sulfinoalanine decarboxylase / aspartate 1-decarboxylase: GADL1 (107526413), CSAD (107528296).
- 3-Aminopropanal => beta-Alanine. 3-Aminopropanal + NAD+ + H2O <=> beta-Alanine + NADH + H+ (R00904, EC 1.2.1.3). Catalysed by aldehyde dehydrogenase (NAD+): ALDH3A2 (107524515), ALDH2 (107529610), ALDH16A1 (107531887), ALDH1B1 (107544877).
- Pantetheine 4'-phosphate <=> Dephospho-CoA. Dephospho-CoA + H2O <=> Pantetheine 4'-phosphate + AMP (R03036, EC 3.6.1.9). Catalysed by ectonucleotide pyrophosphatase/phosphodiesterase family member 1/3: ENPP1 (107530933), ENPP3 (107530963).
- CoA + Apo-[acyl-carrier protein] => Acyl-carrier protein + Adenosine 3',5'-bisphosphate. CoA + Apo-[acyl-carrier protein] <=> Adenosine 3',5'-bisphosphate + Acyl-carrier protein (R01625, EC 2.7.8.-). Catalysed by 4'-phosphopantetheinyl transferase: AASDHPPT (107532920).
- Pantetheine => Pantetheine 4'-phosphate. ATP + Pantetheine <=> ADP + Pantetheine 4'-phosphate (R02971, EC 2.7.1.33). Catalysed by type II pantothenate kinase: PANK2, PANK3, PANK1.
- Pantetheine => Pantothenate. Pantetheine + H2O <=> Pantothenate + Cysteamine (R02973, EC 3.5.1.92). Catalysed by pantetheine hydrolase: VNN2 (107530954), 107530955, VNN1 (107530957).
- N-((R)-Pantothenoyl)-L-cysteine => (R)-4'-Phosphopantothenoyl-L-cysteine. ATP + N-((R)-Pantothenoyl)-L-cysteine <=> ADP + (R)-4'-Phosphopantothenoyl-L-cysteine (R04391, EC 2.7.1.33). Catalysed by type II pantothenate kinase: PANK2, PANK3, PANK1.

Name of this pathway: Pantothenate and CoA biosynthesis - Miniopterus natalensis (Natal long-fingered bat)
KEGG pathway mna00770
Class: Metabolism > Metabolism of cofactors and vitamins

Modules complete in this genome
- Pyrimidine degradation, uracil => beta-alanine, thymine => 3-aminoisobutanoate (M00046)
- Coenzyme A biosynthesis, pantothenate => CoA (M00120)
